IMP biosynthesis via salvage pathway in Niallia endozanthoxylica

Class: Purine metabolism. Proteins placed by automatic annotation (unreviewed entries).

Sub-pathway: IMP from hypoxanthine
Step 1 of 1: hypoxanthine phosphoribosyltransferase (EC 2.4.2.8). Genes: hpt (F4V44_26170, A0A5J5GUP5)
  IMP + diphosphate = hypoxanthine + 5-phospho-alpha-D-ribose 1-diphosphate [RHEA:17973]
  GMP + diphosphate = guanine + 5-phospho-alpha-D-ribose 1-diphosphate [RHEA:25424]
